EMBL GEMs Sulfitobacter pseudonitzschiae SMR1: TCA cycle
Organism: Sulfitobacter pseudonitzschiae SMR1
3 reactions and 5 genes.
The model file names no subsystems; reactions are grouped by the subsystem or pathway that their identifiers have in BiGG, VMH, KEGG or MetaCyc, so a group may be only a fragment of its pathway.

1. Pyruvate carboxylase (PC), EC 6.4.1.1
   ATP + Bicarbonate + Pyruvate => ADP + H+ + Oxaloacetate + Phosphate  (cytosol)
   Genes: WP_089420627.1 or WP_089422406.1

2. Pyruvate dehydrogenase (dihydrolipoamide dehydrogenase) reversible (PDHcr), EC 1.8.1.4
   NAD+ + Dihydrolipoamide => H+ + NADH + Lipoamide  (cytosol)
   Genes: WP_089419310.1 or WP_089421147.1

3. Oxoglutarate dehydrogenase (lipoamide) (AKGDa), EC 1.2.4.2
   2-Oxoglutarate + H+ + Lipoamide <=> CO2 + S Succinyldihydrolipoamide  (cytosol)
   Genes: WP_089419314.1

Genes: WP_089419314.1, WP_089420627.1, WP_089422406.1, WP_089419310.1, WP_089421147.1